Urate degradation in Gossypium schwendimanii

Class: Purine metabolism. Proteins placed by automatic annotation (unreviewed entries).

Sub-pathway: (S)-allantoin from urate
Step 1 of 3: factor independent urate hydroxylase (EC 1.7.3.3). Genes: Goshw_014303 (A0A7J9MN92)
  urate + O2 + H2O = 5-hydroxyisourate + H2O2 [RHEA:21368]
